Tetrahydrofolate biosynthesis in Microlunatus elymi

Class: Cofactor biosynthesis. Proteins placed by automatic annotation (unreviewed entries).

Sub-pathway: 2-amino-4-hydroxy-6-hydroxymethyl-7,8-dihydropteridine diphosphate from 7,8-dihydroneopterin triphosphate
Step 3 of 4: dihydroneopterin aldolase (EC 4.1.2.25). Genes: folB (FOE78_04065, A0A516PVK8)
  7,8-dihydroneopterin = 6-hydroxymethyl-7,8-dihydropterin + glycolaldehyde [RHEA:10540]
Step 4 of 4: 2-amino-4-hydroxy-6-hydroxymethyldihydropteridine diphosphokinase (EC 2.7.6.3). Genes: folK (FOE78_04070, A0A516Q5B9)
  6-hydroxymethyl-7,8-dihydropterin + ATP = (7,8-dihydropterin-6-yl)methyl diphosphate + AMP + H(+) [RHEA:11412]

Sub-pathway: 5,6,7,8-tetrahydrofolate from 7,8-dihydrofolate
Step 1 of 1: dihydrofolate reductase (EC 1.5.1.3). Genes: FOE78_07720 (A0A516PX95)
  (6S)-5,6,7,8-tetrahydrofolate + NADP(+) = 7,8-dihydrofolate + NADPH + H(+) [RHEA:15009]

Not placed at a step:
Other members. Genes: folP (FOE78_09415, A0A516PY39)
